Pathway: Polycomb repressive complex - Necator americanus (New World hookworm)
KEGG pathway nai03083
Organism: Necator americanus (New World hookworm) (Eukaryotes > Animals > other Ecdysozoa > Nematodes)
Projected from a reference pathway through KEGG orthologs, so not all of it need apply to this organism.
Class: Genetic Information Processing > Chromosome

[Genes]
* NECAME_13657: WD domain, G-beta repeat protein [K11462]
* NECAME_00807: WD domain, G-beta repeat protein [K10752]
* NECAME_11337: tetratricopeptide repeat protein [K09667; EC 2.4.1.255]
* NECAME_05535: kelch repeat protein [K14966]
* NECAME_01579: zinc finger, C3HC4 type [K10695; EC 2.3.2.27]
* NECAME_11584: mbt repeat protein [K11465]
* NECAME_13182: kinase domain protein [K11479; EC 2.7.11.1]
* NECAME_04085: ubiquitinyl hydrolase 1 [K11844; EC 3.4.19.12]
* NECAME_11368: Zn-finger in Ran binding protein [K11468]
* NECAME_11545: hypothetical protein [K10276; EC 1.14.11.27]
* NECAME_07064: Skp1 family, dimerization domain protein [K03094]
* NECAME_14768: Skp1 family, dimerization domain protein [K03094]
* NECAME_01090: MATH domain protein [K11838; EC 3.4.19.12]
* NECAME_06263: casein kinase II regulatory subunit [K03115]
* NECAME_10429: casein kinase II regulatory subunit [K03115]
* NECAME_02008: WD domain, G-beta repeat protein [K11805]
* NECAME_11895: SAP domain protein [K14827]
* NECAME_07741: Bromodomain protein [K04498; EC 2.3.1.48]
* NECAME_05371: Helix-loop-helix DNA-binding domain protein [K04453]
* NECAME_00813: histone deacetylase family protein [K06067; EC 3.5.1.98]
* NECAME_14453: histone deacetylase family protein [K06067; EC 3.5.1.98]
